# Chromatin organisation > organelle machinery

Organism: Phyllostachys edulis
Source: MapMan bin assignment (PLAZA 5.0)

Chromatin organisation > organelle machinery > SWI-B chromatin-remodeling complexes (5):
PH02Gene10260, PH02Gene11073, PH02Gene14640, PH02Gene15794, PH02Gene17791

Chromatin organisation > organelle machinery > plastid nucleoid-associated activities (4):
PH02Gene23360, PH02Gene27674, PH02Gene37394, PH02Gene43480

Identifier: 12.6
Parent bin: Chromatin organisation
Child terms with annotated genes: Chromatin organisation > organelle machinery > SWI-B chromatin-remodeling complexes (5); Chromatin organisation > organelle machinery > plastid nucleoid-associated activities (4)
